One subsystem of Path2Models BMID000000140496, a genome-scale metabolic model of Ciona intestinalis: 5 reactions and 4 genes.
The model assigns no subsystems; reactions are grouped by the KEGG pathway of their KEGG reaction, so a group may be only a fragment of its pathway. Arrows are two-way because the pipeline did not curate directions.

reaction | equation | compartment | EC | gene rule | PMID
L-Glutamate:ammonia ligase (ADP-forming) | H(+) + L-glutamine zwitterion + ADP + phosphate <-> NH4(+) + ATP + L-glutamate | intracellular | 6.3.1.2 | LOC100186158 or LOC100182760 | -
L-glutamate:NAD+ oxidoreductase (deaminating) | H2O + NAD(+) + L-glutamate <-> H(+) + NADH(2-) + NH4(+) + 2-oxoglutarate | intracellular | 1.4.1.2, 1.4.1.3, 1.4.1.4 | LOC100177733 or LOC100176644 | -
L-Glutamate:NADP+ oxidoreductase (deaminating) | H2O + NADP(+) + L-glutamate <-> H(+) + NH4(+) + 2-oxoglutarate + NADPH | intracellular | 1.4.1.13, 1.4.1.2, 1.4.1.3, 1.4.1.4 | LOC100177733 or LOC100176644 | -
L-glutamate:NAD+ oxidoreductase (transaminating) | H(+) + NADH(2-) + 2-oxoglutarate + L-glutamine zwitterion <-> NAD(+) + 2 L-glutamate | intracellular | 1.4.1.14 | LOC100176644 or LOC100177733 | -
L-Glutamate:NADP+ oxidoreductase (transaminating) | H(+) + 2-oxoglutarate + L-glutamine zwitterion + NADPH <-> NADP(+) + 2 L-glutamate | intracellular | 1.4.1.13 | LOC100176644 or LOC100177733 | -

Subsystem: Nitrogen metabolism